Path2Models BMID000000140301: Synthesis and degradation of ketone bodies
Organism: Borrelia recurrentis (strain A1)
2 reactions and 2 genes.
The model assigns no subsystems; reactions are grouped by the KEGG pathway of their KEGG reaction, so a group may be only a fragment of its pathway. Arrows are two-way because the pipeline did not curate directions.

1. acetyl-CoA:acetoacetyl-CoA C-acetyltransferase (thioester-hydrolysing, carboxymethyl-forming), EC 2.3.3.10, 4.1.3.5
   H(+) + CoA + (3S)-3-hydroxy-3-methylglutaryl-CoA(5-) <=> acetoacetyl-CoA(4-) + H2O + acetyl-CoA(4-)  (intracellular)
   Genes: BRE_689

2. Acetyl-CoA:acetyl-CoA C-acetyltransferase, EC 2.3.1.16, 2.3.1.9
   CoA + acetoacetyl-CoA(4-) <=> 2 acetyl-CoA(4-)  (intracellular)
   Genes: BRE_111